A KEGG organism pathway
Organism: Clavibacter seminis (Prokaryotes > Bacteria > Actinomycetota > Clavibacter)
Genes are placed on KEGG's reference pathway by orthology. The organism may not use every step.
Only part of this genome's gene assignments is listed here.

[Reactions]
2,5-Dichloro-carboxymethylenebut-2-en-4-olide => 2,5-Dichloro-4-oxohex-2-enedioate. 2,5-Dichloro-carboxymethylenebut-2-en-4-olide + H2O <=> 2,5-Dichloro-4-oxohex-2-enedioate (R06835, EC 3.1.1.45). Catalysed by carboxymethylenebutenolidase: KYT88_07890.
cis-2-Chloro-4-carboxymethylenebut-2-en-1,4-olide => 2-Chloromaleylacetate. cis-2-Chloro-4-carboxymethylenebut-2-en-1,4-olide + H2O <=> 2-Chloromaleylacetate (R05511, EC 3.1.1.45). Catalysed by carboxymethylenebutenolidase: KYT88_07890.
trans-4-Carboxymethylenebut-2-en-4-olide => 2-Maleylacetate. trans-4-Carboxymethylenebut-2-en-4-olide + H2O <=> 2-Maleylacetate (R06838, EC 3.1.1.45). Catalysed by carboxymethylenebutenolidase: KYT88_07890.
cis-4-Carboxymethylenebut-2-en-4-olide => 2-Maleylacetate. cis-4-Carboxymethylenebut-2-en-4-olide + H2O <=> 2-Maleylacetate (R03893, EC 3.1.1.45). Catalysed by carboxymethylenebutenolidase: KYT88_07890.
Protoanemonin => cis-Acetylacrylate. Protoanemonin + H2O <=> cis-Acetylacrylate (R05510, EC 3.1.1.45). Catalysed by carboxymethylenebutenolidase: KYT88_07890.
2,3,5-Trichlorodienelactone => 2,3,5-Trichloromaleylacetate. 2,3,5-Trichlorodienelactone + H2O <=> 2,3,5-Trichloromaleylacetate (R09136, EC 3.1.1.45). Catalysed by carboxymethylenebutenolidase: KYT88_07890.

The pathway described above: Chlorocyclohexane and chlorobenzene degradation - Clavibacter seminis
KEGG pathway csei00361
Class: Metabolism > Xenobiotics biodegradation and metabolism
